Organism: Eucalyptus grandis
Source: MapMan bin assignment (PLAZA 5.0)

Genes assigned to this bin (1):
- LOC104428688 (probable UDP-N-acetylglucosamine--peptide N-acetylglucosaminyltransferase SEC)

MapMan bin: Protein modification > glycosylation > O-linked glycosylation > serine/threonine O-linked glycosylation > N-acetylglucosamine transferase (SEC)
Identifier: 18.1.2.2.2
Parent bin: Protein modification > glycosylation > O-linked glycosylation > serine/threonine O-linked glycosylation
